Cell cycle organisation > DNA replication > preinitiation > MCM replicative DNA helicase complex > component MCM2
Brassica napus, MapMan bin assignment (PLAZA 5.0)

Identifier: 13.2.1.2.1
Parent bin: Cell cycle organisation > DNA replication > preinitiation > MCM replicative DNA helicase complex

Genes assigned to this bin (4):
- A08p06290
- A10p07200
- C06p01030
- C08p07110
